Tetrahydrofolate interconversion in Sulfurospirillum diekertiae

Class: One-carbon metabolism. Proteins placed by automatic annotation (unreviewed entries).

Member: glycine hydroxymethyltransferase (EC 2.1.2.1). Genes: glyA (Sdiek1_0696, A0A1Y0HKK8), glyA (Sdiek1_1127, A0A1Y0HM36)
  (6R)-5,10-methylene-5,6,7,8-tetrahydrofolate + glycine + H2O = (6S)-5,6,7,8-tetrahydrofolate + L-serine [RHEA:15481]
Member: methylenetetrahydrofolate reductase (NADH) (EC 1.5.1.54); methylenetetrahydrofolate reductase [NAD(P)H] (EC 1.5.1.20). Genes: Sdiek1_0237 (A0A1Y0HHH8)
  (6S)-5-methyl-5,6,7,8-tetrahydrofolate + NAD(+) = (6R)-5,10-methylene-5,6,7,8-tetrahydrofolate + NADH + H(+) [RHEA:19821]
Member: methylenetetrahydrofolate dehydrogenase (NADP(+)) (EC 1.5.1.5); methenyltetrahydrofolate cyclohydrolase (EC 3.5.4.9). Genes: folD (Sdiek1_1178, A0A1Y0HLU4)
  (6R)-5,10-methylene-5,6,7,8-tetrahydrofolate + NADP(+) = (6R)-5,10-methenyltetrahydrofolate + NADPH [RHEA:22812]
  (6R)-5,10-methenyltetrahydrofolate + H2O = (6R)-10-formyltetrahydrofolate + H(+) [RHEA:23700]
